Galactose metabolism in Sylvia borin

Class: Carbohydrate metabolism. Proteins placed by automatic annotation (unreviewed entries).

Member: aldose 1-epimerase (EC 5.1.3.3). Genes: Galm (SYLBOR_R03526, A0A7L1EY22)
  alpha-D-glucose = beta-D-glucose [RHEA:10264]
  alpha-D-galactose = beta-D-galactose [RHEA:28675]
Member: UDP-glucose--hexose-1-phosphate uridylyltransferase (EC 2.7.7.12). Genes: Galt (SYLBOR_R06415, A0A7L1FR44)
  alpha-D-galactose 1-phosphate + UDP-alpha-D-glucose = alpha-D-glucose 1-phosphate + UDP-alpha-D-galactose [RHEA:13989]
Member: UDP-glucose 4-epimerase (EC 5.1.3.2); UDP-N-acetylglucosamine 4-epimerase (EC 5.1.3.7). Genes: Gale (SYLBOR_R01580, A0A7L1FBT9)
  UDP-alpha-D-glucose = UDP-alpha-D-galactose [RHEA:22168]
  UDP-N-acetyl-alpha-D-glucosamine = UDP-N-acetyl-alpha-D-galactosamine [RHEA:20517]
